# Multi-process regulation > Programmed Cell Death (PCD) system > PCD regulatory protein (NSL1)

Organism: Vanilla planifolia
Source: MapMan bin assignment (PLAZA 5.0)

Genes assigned to this bin (2):
- HPP92_023258
- HPP92_023308

Identifier: 27.2.12
Parent bin: Multi-process regulation > Programmed Cell Death (PCD) system
